Carbohydrates and related molecules in Algoriphagus faecimaris DSM 23095
Subsystem of EMBL GEMs Algoriphagus faecimaris DSM 23095, a genome-scale metabolic model of Algoriphagus faecimaris DSM 23095. It holds 4 reactions and 1 gene.
The model file names no subsystems; reactions are grouped by the subsystem or pathway that their identifiers have in BiGG, VMH, KEGG or MetaCyc, so a group may be only a fragment of its pathway.

1. Aldehyde dehydrogenase  propanal  NAD
   H2O + NAD+ + Propanal → 2 H+ + NADH + Propionate (n-C3:0)  (cytosol)
   Genes: WP_087941068.1

2. Aldehyde dehydrogenase  hexanal  NAD, EC 1.2.1.3, 1.2.1.36, 1.2.1.48
   H2O + NAD+ + Hexanal → 2 H+ + Hexanoate (n-C6:0) + NADH  (cytosol)
   Genes: WP_087941068.1

3. FORAMD, EC 3.5.1.49
   H2O + Formamide → Formate + Ammonium  (cytosol)

4. Gluconokinase, EC 2.7.1.12
   ATP + D Gluconate → 6-Phospho-D-gluconate + ADP + H+  (cytosol)